# RNA polymerase - Flaviflexus salsibiostraticola
KEGG pathway fsl03020
Organism: Flaviflexus salsibiostraticola (Prokaryotes > Bacteria > Actinomycetota > Flaviflexus)
Genes are placed on KEGG's reference pathway by orthology. The organism may not use every step.
Class: Genetic Information Processing > Transcription

Genes:
- rpoB (EJO69_11885): DNA-directed RNA polymerase subunit beta [K03043; EC 2.7.7.6]
- EJO69_11890: DNA-directed RNA polymerase subunit beta' [K03046; EC 2.7.7.6]
- EJO69_12165: DNA-directed RNA polymerase subunit alpha [K03040; EC 2.7.7.6]
- EJO69_02365: DNA-directed RNA polymerase subunit omega [K03060; EC 2.7.7.6]
